Organism: Frigoribacterium NBH87, genome GCF_014217665.1 (Actinomycetota); 8 of 12 orthologous groups of one pathway present.

- AtpA, FoF1-type ATP synthase, alpha subunit (COG0056; EC 7.1.2.2): F1C15_RS15465 (WP_056053956.1, 545 aa)
- AtpD, FoF1-type ATP synthase, beta subunit (COG0055; EC 7.1.2.2): F1C15_RS15475 (WP_056053962.1, 486 aa)
- AtpG, FoF1-type ATP synthase, gamma subunit (COG0224; EC 7.1.2.2): F1C15_RS15470 (WP_056053959.1, 299 aa)
- AtpH, FoF1-type ATP synthase, delta subunit (COG0712; EC 7.1.2.2): F1C15_RS15460 (WP_185232248.1, 264 aa)
- AtpC, FoF1-type ATP synthase, epsilon subunit (COG0355; EC 7.1.2.2): F1C15_RS15480 (WP_167258956.1, 86 aa)
- AtpB, FoF1-type ATP synthase, membrane subunit a (COG0356; EC 7.1.2.2): F1C15_RS15445 (WP_056053948.1, 268 aa)
- AtpF, FoF1-type ATP synthase, membrane subunit b or b' (COG0711; EC 7.1.2.2): F1C15_RS15455 (WP_056053950.1, 185 aa)
- AtpE, FoF1-type ATP synthase, membrane subunit c/Archaeal/vacuolar-type H+-ATPase, subunit K (COG0636; EC 7.1.2.2): F1C15_RS15450 (WP_043594505.1, 77 aa)
Not found in this genome: AtpI (COG3312), AtpZ (COG5336), Atp1 (COG5756), AtpR (COG5757)

Pathway or system: FoF1-type ATP synthase.
